Organism: Mannheimia bovis. Proteins placed by automatic annotation (unreviewed entries).

Sub-pathway: orotate from (S)-dihydroorotate (quinone route)
Step 1 of 1: dihydroorotate dehydrogenase (quinone) (EC 1.3.5.2). Genes: pyrD (ICJ55_06815, A0A7H1C0H1)
  (S)-dihydroorotate + a quinone = orotate + a quinol [RHEA:30187]

Sub-pathway: UMP from orotate
Step 1 of 2: orotate phosphoribosyltransferase (EC 2.4.2.10). Genes: pyrE (ICJ55_06640, A0A7H1C0D6)
  orotidine 5'-phosphate + diphosphate = orotate + 5-phospho-alpha-D-ribose 1-diphosphate [RHEA:10380]
Step 2 of 2: orotidine-5'-phosphate decarboxylase (EC 4.1.1.23). Genes: pyrF (ICJ55_07580, A0A7H1C0V6)
  orotidine 5'-phosphate + H(+) = UMP + CO2 [RHEA:11596]

Pathway: UMP biosynthesis via de novo pathway (pyrimidine metabolism) in Mannheimia bovis.
